EMBL GEMs Porphyrobacter donghaensis CCH1 A1: Cofactor and Prosthetic Group Biosynthesis
Organism: Porphyrobacter donghaensis CCH1 A1
124 reactions and 98 genes.
The model file names no subsystems; reactions are grouped by the subsystem or pathway that their identifiers have in BiGG, VMH, KEGG or MetaCyc, so a group may be only a fragment of its pathway.

- Chorismate + L-Glutamine → 4-amino-4-deoxychorismate + L-Glutamate in the cytosol. 4-amino-4-deoxychorismate synthase (EC 2.6.1.85), encoded by WP_073974616.1.
- 4-amino-4-deoxychorismate → 4-Aminobenzoate + H+ + Pyruvate in the cytosol. 4-aminobenzoate synthase (EC 4.1.3.38), encoded by WP_073974616.1 or WP_081095418.1.
- 4-Aminobenzoate + 6-hydroxymethyl-dihydropterin pyrophosphate → Dihydropteroate + Diphosphate in the cytosol. Dihydropteroate synthase (EC 2.5.1.15), encoded by WP_073977136.1.
- ATP + Dihydropteroate + L-Glutamate → ADP + 7,8-Dihydrofolate + H+ + Phosphate in the cytosol. Dihydrofolate synthase (EC 6.3.2.17), encoded by WP_017499943.1 or WP_073975690.1.
- 7,8-Dihydrofolate + H+ + NADPH ⇌ NADP+ + 5,6,7,8-Tetrahydrofolate in the cytosol. Dihydrofolate reductase (EC 1.5.1.3), encoded by WP_073974218.1.
- Glyceraldehyde 3-phosphate + H+ + Pyruvate → CO2 + 1-deoxy-D-xylulose 5-phosphate in the cytosol. 1-deoxy-D-xylulose 5-phosphate synthase (EC 2.2.1.7), encoded by WP_073975001.1.
- 1-deoxy-D-xylulose 5-phosphate + H+ + NADPH → 2-C-methyl-D-erythritol 4-phosphate + NADP+ in the cytosol. 1-deoxy-D-xylulose reductoisomerase (EC 1.1.1.267), encoded by WP_073975787.1.
- 2-C-methyl-D-erythritol 4-phosphate + CTP + H+ → 4-(cytidine 5'-diphospho)-2-C-methyl-D-erythritol + Diphosphate in the cytosol. 2-C-methyl-D-erythritol 4-phosphate cytidylyltransferase (EC 2.7.7.60), encoded by WP_073977378.1.
- 4-(cytidine 5'-diphospho)-2-C-methyl-D-erythritol + ATP → 2-phospho-4-(cytidine 5'-diphospho)-2-C-methyl-D-erythritol + ADP + H+ in the cytosol. 4-(cytidine 5'-diphospho)-2-C-methyl-D-erythritol kinase (EC 2.7.1.148), encoded by WP_073974012.1.
- 2-phospho-4-(cytidine 5'-diphospho)-2-C-methyl-D-erythritol → 2-C-methyl-D-erythritol 2,4-cyclodiphosphate + CMP in the cytosol. 2-C-methyl-D-erythritol 2,4-cyclodiphosphate synthase (EC 4.6.1.12), encoded by WP_073977378.1.
- 2-C-methyl-D-erythritol 2,4-cyclodiphosphate + NADH → 1-hydroxy-2-methyl-2-(E)-butenyl 4-diphosphate + H2O + NAD+ in the cytosol. 2C-methyl-D-erythritol 2,4 cyclodiphosphate dehydratase, encoded by WP_073973871.1.
- H+ + 1-hydroxy-2-methyl-2-(E)-butenyl 4-diphosphate + NADH → Dimethylallyl diphosphate + H2O + NAD+ in the cytosol. 1-hydroxy-2-methyl-2-(E)-butenyl 4-diphosphate reductase (dmpp) (EC 1.17.1.2), encoded by WP_073973516.1 or WP_073975263.1 or WP_081095050.1.
- Dimethylallyl diphosphate + Isopentenyl diphosphate → Geranyl diphosphate + Diphosphate in the cytosol. Dimethylallyltranstransferase (EC 2.5.1.1), encoded by WP_073976053.1.
- Geranyl diphosphate + Isopentenyl diphosphate → Farnesyl diphosphate + Diphosphate in the cytosol. Geranyltranstransferase (EC 2.5.1.10), encoded by WP_073973665.1 or WP_073976053.1.
- Farnesyl diphosphate + H2O + Protoheme → Heme O + Diphosphate in the cytosol. Heme O synthase (EC 2.5.1.-), encoded by WP_073975473.1.
- Farnesyl diphosphate + 5 Isopentenyl diphosphate → All-trans-Octaprenyl diphosphate + 5 Diphosphate in the cytosol. Octaprenyl pyrophosphate synthase (EC 2.5.1.90), encoded by WP_073973076.1.
- 1,4-Dihydroxy-2-naphthoate + All-trans-Octaprenyl diphosphate → 2-Demethylmenaquinone 8 + CO2 + H+ + Diphosphate in the cytosol. 1,4-dihydroxy-2-naphthoate octaprenyltransferase, no gene assigned.
- 2-Demethylmenaquinone 8 + S-Adenosyl-L-methionine → S-Adenosyl-L-homocysteine + H+ + Menaquinone 8 in the cytosol. S-adenosylmethione:2-demethylmenaquinone methyltransferase, encoded by WP_073974761.1.
- L-Aspartate + Menaquinone 8 → H+ + Iminoaspartate + Menaquinol 8 in the cytosol. L-aspartate oxidase, encoded by WP_073973849.1.
- Dihydroxyacetone phosphate + Iminoaspartate → 2 H2O + Phosphate + Quinolinate in the cytosol. Quinolinate synthase (EC 2.5.1.72), encoded by WP_073975765.1.
- 2 H+ + 5-Phospho-alpha-D-ribose 1-diphosphate + Quinolinate → CO2 + Nicotinate D-ribonucleotide + Diphosphate in the cytosol. Nicotinate-nucleotide diphosphorylase (carboxylating) (EC 2.4.2.19), encoded by WP_073974398.1.
- Farnesyl diphosphate + 8 Isopentenyl diphosphate → 8 Diphosphate + Undecaprenyl diphosphate in the cytosol. Undecaprenyl diphosphate synthase (EC 2.5.1, 2.5.1.31, 2.5.1.), encoded by WP_073975803.1.
- H+ + 1-hydroxy-2-methyl-2-(E)-butenyl 4-diphosphate + NADH → H2O + Isopentenyl diphosphate + NAD+ in the cytosol. 1-hydroxy-2-methyl-2-(E)-butenyl 4-diphosphate reductase (ipdp) (EC 1.17.1.2), encoded by WP_073973516.1 or WP_073975263.1 or WP_081095050.1.
- 1-deoxy-D-xylulose 5-phosphate + NAD+ + O-Phospho-4-hydroxy-L-threonine → CO2 + H+ + 2 H2O + NADH + Pyridoxine 5'-phosphate + Phosphate in the cytosol. Pyridoxine 5'-phosphate synthase, no gene assigned.
- O2 + Pyridoxine 5'-phosphate → Hydrogen peroxide + Pyridoxal 5'-phosphate in the cytosol. Pyridoxine 5'-phosphate oxidase (EC 1.4.3.5), encoded by WP_073973080.1.
- D-Alanine + Pyridoxal 5'-phosphate → Pyridoxamine 5'-phosphate + Pyruvate in the cytosol. D-alanine transaminase, encoded by WP_073976037.1.
- H2O + O2 + Pyridoxamine 5'-phosphate → Hydrogen peroxide + Ammonium + Pyridoxal 5'-phosphate in the cytosol. Pyridoxamine 5'-phosphate oxidase (EC 1.4.3.5), encoded by WP_073973080.1.
- L-Alanine + Pyridoxal 5'-phosphate → Pyridoxamine 5'-phosphate + Pyruvate in the cytosol. Alanine transaminase, encoded by WP_073976037.1.
- ATP + L-Cysteine + 1-deoxy-D-xylulose 5-phosphate + L-Tyrosine → 4-Methyl-5-(2-phosphoethyl)-thiazole + L-Alanine + AMP + CO2 + H+ + H2O + Diphosphate + 4-Hydroxy-benzyl alcohol in the cytosol. Thiazole phosphate synthesis, encoded by WP_073975558.1 or WP_073975972.1.
- 2-Methyl-4-amino-5-hydroxymethylpyrimidine diphosphate + 4-Methyl-5-(2-phosphoethyl)-thiazole + H+ → Diphosphate + Thiamin monophosphate in the cytosol. Thiamine-phosphate diphosphorylase (EC 2.5.1.3), encoded by WP_073975951.1.
- ATP + Thiamin monophosphate → ADP + Thiamine diphosphate in the cytosol. Thiamine-phosphate kinase (EC 2.7.4.16), encoded by WP_073975972.1.
- ATP + Dehydroglycine + 1-deoxy-D-xylulose 5-phosphate + H+ + IscS with bound sulfur + NADPH → 4-Methyl-5-(2-phosphoethyl)-thiazole + AMP + CO2 + 2 H2O + IscS sulfur acceptor protein + NADP+ + Diphosphate in the cytosol. Thiazole phosphate synthesis, no gene assigned.
- L-Cysteine + IscS sulfur acceptor protein → L-Alanine + IscS with bound sulfur in the cytosol. ISC Cysteine desulfuration, encoded by WP_073973282.1 or WP_073973283.1.
- IscS with bound sulfur + MoaD Protein with bound AMP + NADH → AMP + IscS sulfur acceptor protein + MoaD Protein with thiocarboxylate + NAD+ in the cytosol. MoaD sulfuration (nadh, assumed), no gene assigned.
- Cyclic pyranopterin monophosphate + Cu2+ + 2 MoaD Protein with thiocarboxylate → 5 H+ + 2 MoaD Protein with carboxylate + Molybdopterin in the cytosol. Molybdopterin synthase, no gene assigned.
- ATP + H+ + MoaD Protein with carboxylate → MoaD Protein with bound AMP + Diphosphate in the cytosol. Molybdopterin synthase sulfurylase, encoded by WP_073974784.1.
- ATP + H+ + Molybdopterin → Adenylated molybdopterin + Diphosphate in the cytosol. Molybdopterin adenylyltransferase (EC 2.7.7.75), encoded by WP_073974007.1.
- Molybdenum cofactor + Adenylated molybdopterin → AMP + Bis-molybdenum cofactor + Cu2+ in the cytosol. Bis-molybdenum cofactor synthase, encoded by WP_073977541.1.
- Bis-molybdenum cofactor + GTP + H+ → Bis-molybdopterin mono-guanine dinucleotide + Diphosphate in the cytosol. Bis-molybdopterin guanine dinucleotide synthase (single GDP), encoded by WP_073973429.1 or WP_081095203.1.
- Bis-molybdopterin mono-guanine dinucleotide + GTP + H+ → Bis-molybdopterin guanine dinucleotide + Diphosphate in the cytosol. Bis-molybdopterin guanine dinucleotide synthase, encoded by WP_073973429.1 or WP_081095203.1.
- 2 H+ + Molybdate + Adenylated molybdopterin → AMP + Cu2+ + H2O + Molybdenum cofactor in the cytosol. Molybdenum cofactor synthase, encoded by WP_073977541.1.
- ATP + L-Cysteine + L-Glutamate → ADP + Gamma-L-Glutamyl-L-cysteine + H+ + Phosphate in the cytosol. Gamma-glutamylcysteine synthetase (EC 6.3.2.2), no gene assigned.
- ATP + Gamma-L-Glutamyl-L-cysteine + Glycine → ADP + Reduced glutathione + H+ + Phosphate in the cytosol. Glutathione synthetase (EC 6.3.2.3), encoded by WP_073975811.1.
- Formaldehyde + Reduced glutathione ⇌ Hydroxymethylglutathione in the cytosol. Formaldehyde glutathione ligase (spontaneous) (EC 4.4.1.22), spontaneous (no gene).
- Hydroxymethylglutathione + NAD+ ⇌ S-Formylglutathione + H+ + NADH in the cytosol. Formaldehyde dehydrogenase (EC 1.1.1, 1.1.1.284), encoded by WP_073974226.1.
- S-Formylglutathione + H2O → Formate + Reduced glutathione + H+ in the cytosol. S-Formylglutathione hydralase (EC 3.1.2.12), no gene assigned.
- Oxidized glutathione + H+ + NADPH ⇌ 2 Reduced glutathione + NADP+ in the cytosol. Glutathione oxidoreductase (EC 1.8.1.7), encoded by WP_073974351.1.
- ATP + L-Glutamate + TRNA (Glu) → AMP + L-Glutamyl-tRNA(Glu) + Diphosphate in the cytosol. Glutamyl-tRNA synthetase (EC 6.1.1.24), encoded by WP_073974825.1 or WP_073977179.1.
- L-Glutamyl-tRNA(Glu) + H+ + NADPH → L-Glutamate 1-semialdehyde + NADP+ + TRNA (Glu) in the cytosol. Glutamyl-tRNA reductase (EC 1.2.1.70), no gene assigned.
- L-Glutamate 1-semialdehyde ⇌ 5-Amino-4-oxopentanoate in the cytosol. Glutamate-1-semialdehyde aminotransferase (EC 5.4.3.8), no gene assigned.
- 2 5-Amino-4-oxopentanoate → H+ + 2 H2O + Porphobilinogen in the cytosol. Porphobilinogen synthase (EC 4.2.1.24), encoded by WP_073976153.1.
- H2O + 4 Porphobilinogen → Hydroxymethylbilane + 4 Ammonium in the cytosol. Hydroxymethylbilane synthase (EC 4.3.1.8), encoded by WP_081095068.1.
- Hydroxymethylbilane → H2O + Uroporphyrinogen III in the cytosol. Uroporphyrinogen-III synthase (EC 4.2.1.75), no gene assigned.
- 2 S-Adenosyl-L-methionine + Uroporphyrinogen III → 2 S-Adenosyl-L-homocysteine + Dihydrosirohydrochlorin + H+ in the cytosol. Uroporphyrinogen methyltransferase (EC 2.1.1.107), encoded by WP_081095201.1.
- Dihydrosirohydrochlorin + NAD+ → H+ + NADH + Sirohydrochlorin in the cytosol. Sirohydrochlorin dehydrogenase (NAD) (EC 1.3.1.76), encoded by WP_081095201.1.
- Fe2+ + Sirohydrochlorin → 3 H+ + Siroheme in the cytosol. Sirohydrochlorin ferrochelatase (EC 4.99.1.4), encoded by WP_081095201.1.
- 4 H+ + Uroporphyrinogen III → 4 CO2 + Coproporphyrinogen III in the cytosol. Uroporphyrinogen decarboxylase (uroporphyrinogen III) (EC 4.1.1.37), encoded by WP_073974495.1.
- Coproporphyrinogen III + 2 H+ + O2 → 2 CO2 + 2 H2O + Protoporphyrinogen IX in the cytosol. Coproporphyrinogen oxidase (O2 required) (EC 1.3.3.3), encoded by WP_073975345.1.
- 1.5 O2 + Protoporphyrinogen IX → 3 H2O + Protoporphyrin in the cytosol. Protoporphyrinogen oxidase (aerobic) (EC 1.3.3.4), encoded by WP_073974496.1 or WP_073974908.1.
- Fe2+ + Protoporphyrin → 2 H+ + Protoheme in the cytosol. Ferrochelatase (EC 4.99.1.1), encoded by WP_073974792.1.
- 2 S-Adenosyl-L-methionine + Coproporphyrinogen III → 2 CO2 + 2 5'-Deoxyadenosine + 2 L-Methionine + Protoporphyrinogen IX in the cytosol. Oxygen Independent coproporphyrinogen-III oxidase (EC 1.3.99.22), encoded by WP_073974271.1 or WP_073975590.1.
- 5'-Deoxyadenosine + H2O → 5'-deoxyribose + Adenine in the cytosol. 5'-deoxyadenosine nuclosidase, no gene assigned.
- L-Glutamate + 2-Oxo-3-hydroxy-4-phosphobutanoate ⇌ 2-Oxoglutarate + O-Phospho-4-hydroxy-L-threonine in the cytosol. O-Phospho-4-hydroxy-L-threonine:2-oxoglutarate aminotransferase (EC 2.6.1.52), no gene assigned.
- H2O + O-Phospho-4-hydroxy-L-threonine → 4-Hydroxy-L-threonine + Phosphate in the cytosol. 4-Hydroxy-L-threonine synthase (EC 4.2.3.1), encoded by WP_073975468.1.
- 4-Hydroxy-L-threonine + ATP → ADP + H+ + O-Phospho-4-hydroxy-L-threonine in the cytosol. 4-Hydroxy-L-threonine kinase (EC 2.7.1), no gene assigned.
- 2-Demethylmenaquinol 8 + S-Adenosyl-L-methionine → S-Adenosyl-L-homocysteine + H+ + Menaquinol 8 in the cytosol. S-adenosylmethione:2-demthylmenaquinole methyltransferase (menaquinone 8) (EC 2.1.1.163), encoded by WP_073973414.1 or WP_073974761.1.
- 5-amino-1-(5-phospho-D-ribosyl)imidazole + H2O → 4-Amino-2-methyl-5-phosphomethylpyrimidine + 2 Formate + 4 H+ in the cytosol. 4-amino-2-methyl-5-phosphomethylpyrimidine synthetase, encoded by WP_073975928.1.
- 4-Amino-2-methyl-5-phosphomethylpyrimidine + ATP → 2-Methyl-4-amino-5-hydroxymethylpyrimidine diphosphate + ADP in the cytosol. Phosphomethylpyrimidine kinase (EC 2.7.4.7), encoded by WP_073975951.1.
- 5-amino-1-(5-phospho-D-ribosyl)imidazole + H2O + NAD+ → 4-Amino-2-methyl-5-phosphomethylpyrimidine + 2 Formate + 3 H+ + NADH in the cytosol. 4-amino-2-methyl-5-phosphomethylpyrimidine synthetase, encoded by WP_073975928.1.
- L-Aspartate + Ubiquinone-8 → H+ + Iminoaspartate + Ubiquinol-8 in the cytosol. L-aspartate oxidase, encoded by WP_073973849.1.
- L-Aspartate + Fumarate → H+ + Iminoaspartate + Succinate in the cytosol. L-aspartate oxidase (EC 1.5.99), encoded by WP_073973849.1.
- L-Aspartate + O2 → H+ + Hydrogen peroxide + Iminoaspartate in the cytosol. L-aspartate oxidase (EC 1.4.3.16), encoded by WP_073973849.1.
- L-Cysteine + Dethiobiotin → L-Alanine + Biotin + 2 H+ in the cytosol. Biotin synthase (ala-L producing), encoded by WP_073977106.1.
- Dethiobiotin + 2 Sulfur ⇌ Biotin + Hydrogen sulfide in the cytosol. Biotin synthase (EC 2.8.1.6), no gene assigned.
- S-Adenosyl-L-methionine + Dethiobiotin + Sulfur → Biotin + 5'-Deoxyadenosine + H+ + L-Methionine in the cytosol. Biotin synthase (EC 2.8.1.6), encoded by WP_073977106.1.
- GTP + H2O → Cyclic pyranopterin monophosphate + Diphosphate in the cytosol. Cyclic pyranopterin monophosphate synthase (EC 4.1.99.18), encoded by WP_073981547.1 and WP_081095164.1.
- D-Ribulose 5-phosphate → 3,4-dihydroxy-2-butanone 4-phosphate + Formate + H+ in the cytosol. 3,4-Dihydroxy-2-butanone-4-phosphate synthase (EC 4.1.99.12), encoded by WP_073974137.1 or WP_073974617.1.
- 4-(1-D-Ribitylamino)-5-aminouracil + 3,4-dihydroxy-2-butanone 4-phosphate → 6,7-Dimethyl-8-(1-D-ribityl)lumazine + 2 H2O + Phosphate in the cytosol. Riboflavin synthase (EC 2.5.1.78), encoded by WP_073974138.1.
- 2 6,7-Dimethyl-8-(1-D-ribityl)lumazine → 4-(1-D-Ribitylamino)-5-aminouracil + Riboflavin in the cytosol. Riboflavin synthase (EC 2.5.1.9), encoded by WP_073974138.1 or WP_073975850.1.
- ATP + Riboflavin → ADP + FMN + H+ in the cytosol. Riboflavin kinase (EC 2.7.1.26), encoded by WP_073974219.1.
- ATP + FMN + H+ → FAD + Diphosphate in the cytosol. FMN adenylyltransferase (EC 2.7.7.2), encoded by WP_073974219.1.
- FMN + H+ + NADH → Reduced FMN + NAD+ in the cytosol. FMN reductase (EC 1.5.1.42), encoded by WP_073974546.1 or WP_073975761.1.
- FMN + H+ + NADPH → Reduced FMN + NADP+ in the cytosol. FMN reductase (EC 1.5.1.39), encoded by WP_073974546.1.
- H+ + O-Succinylbenzoyl-CoA → 1,4-dihydroxy-2-napthoyl-CoA + H2O in the cytosol. 1,4-dihydroxy-2-napthoyl-CoA synthase, no gene assigned.
- 1,4-dihydroxy-2-napthoyl-CoA + H2O → CoA + 1,4-Dihydroxy-2-naphthoate + H+ in the cytosol. 1,4-dihydroxy-2-napthoyl-CoA thioesterase, encoded by WP_073974683.1.
- D-Erythrose 4-phosphate + H2O + NAD+ ⇌ 4-Phospho-D-erythronate + 2 H+ + NADH in the cytosol. Erythrose 4-phosphate dehydrogenase (EC 1.2.1.72), encoded by WP_073974945.1.
- 4-Phospho-D-erythronate + NAD+ ⇌ H+ + NADH + 2-Oxo-3-hydroxy-4-phosphobutanoate in the cytosol. Erythronate 4-phosphate (4per) dehydrogenase (EC 1.1.1.290), encoded by WP_073975051.1.
- ATP + GDP → AMP + H+ + Guanosine 3',5'-bis(diphosphate) in the cytosol. GDP diphosphokinase (EC 2.7.6.5), encoded by WP_073975343.1.
- H2O + Guanosine 3',5'-bis(diphosphate) → GDP + Diphosphate in the cytosol. Guanosine-3',5'-bis(diphosphate) 3'-diphosphatase (EC 3.1.7.2), no gene assigned.
- GTP + H2O → 2-Amino-4-hydroxy-6-(erythro-1,2,3-trihydroxypropyl)dihydropteridine triphosphate + Formate + H+ in the cytosol. GTP cyclohydrolase I (EC 3.5.4.16), encoded by WP_073973066.1 or WP_073973888.1.
- 2-Amino-4-hydroxy-6-(erythro-1,2,3-trihydroxypropyl)dihydropteridine triphosphate + H2O → Dihydroneopterin monophosphate + H+ + Diphosphate in the cytosol. Dihydroneopterin triphosphate pyrophosphatase (EC 3.6.1.67), encoded by WP_066525609.1 or WP_073974655.1 or WP_073975588.1 or WP_073975661.1 or WP_073977773.1 or WP_081096787.1.
- Dihydroneopterin monophosphate + H2O → Dihydroneopterin + Phosphate in the cytosol. Dihydroneopterin monophosphate dephosphorylase (EC 3.6.1.-), encoded by WP_066525609.1 or WP_073974655.1 or WP_073975588.1 or WP_073975661.1.
- Dihydroneopterin ⇌ 6-hydroxymethyl dihydropterin + Glycolaldehyde in the cytosol. Dihydroneopterin aldolase reversible (EC 4.1.2.25), encoded by WP_073974882.1.
- 6-hydroxymethyl dihydropterin + ATP → 6-hydroxymethyl-dihydropterin pyrophosphate + AMP + H+ in the cytosol. 6-hydroxymethyl-dihydropterin pyrophosphokinase (EC 2.7.6.3), no gene assigned.
- GTP + 3 H2O → 2,5-Diamino-6-(ribosylamino)-4-(3H)-pyrimidinone 5'-phosphate + Formate + 2 H+ + Diphosphate in the cytosol. GTP cyclohydrolase II (25drapp) (EC 3.5.4.25), encoded by WP_073974137.1 or WP_073974617.1.
- 2,5-Diamino-6-(ribosylamino)-4-(3H)-pyrimidinone 5'-phosphate + H+ + H2O → 5-Amino-6-(5'-phosphoribosylamino)uracil + Ammonium in the cytosol. Diaminohydroxyphosphoribosylaminopryrimidine deaminase (25drapp) (EC 3.5.4.26), encoded by WP_073975851.1.
- 5-Amino-6-(5'-phosphoribosylamino)uracil + H+ + NADPH → 5-Amino-6-(5'-phosphoribitylamino)uracil + NADP+ in the cytosol. 5-amino-6-(5-phosphoribosylamino)uracil reductase (EC 1.1.1.193), encoded by WP_073975851.1.
- 5-Amino-6-(5'-phosphoribitylamino)uracil + H2O → 4-(1-D-Ribitylamino)-5-aminouracil + Phosphate in the cytosol. Pyrimidine phosphatase (EC 3.1.3.-), no gene assigned.
- ATP + GTP → AMP + Guanosine 3'-diphosphate 5'-triphosphate + H+ in the cytosol. GTP diphosphokinase (EC 2.7.6.5), encoded by WP_073975343.1.
- Guanosine 3'-diphosphate 5'-triphosphate + H2O → GTP + Diphosphate in the cytosol. Guanosine 3'-diphosphate 5'-triphosphate 3'-diphosphatase (EC 3.1.7.2), no gene assigned.
- 4-Amino-5-hydroxymethyl-2-methylpyrimidine + ATP → 4-Amino-2-methyl-5-phosphomethylpyrimidine + ADP + H+ in the cytosol. Hydroxymethylpyrimidine kinase (ATP) (EC 2.7.1.49), encoded by WP_073975951.1.
- H+ + Octanoyl-ACP (n-C8:0ACP) → Acyl carrier protein + Octanoate (protein bound) in the cytosol. Lipoyl(octanoyl) transferase, encoded by WP_073973304.1.
- [4Fe-4S] iron-sulfur cluster + 2 S-Adenosyl-L-methionine + H+ + NAD+ + Octanoate (protein bound) → [2Fe-2S] iron-sulfur cluster + 2 5'-Deoxyadenosine + 2 Fe2+ + Lipoate (protein bound) + 2 L-Methionine + NADH in the cytosol. Lipoate synthase, encoded by WP_073973579.1.
- [2Fe-2S] iron-sulfur cluster + S-Adenosyl-L-methionine + Dethiobiotin → [2Fe-1S] desulfurated iron-sulfur cluster + Biotin + 5'-Deoxyadenosine + H+ + L-Methionine in the cytosol. Biotin synthase, encoded by WP_066117232.1 or WP_073977106.1.
- [2Fe-1S] desulfurated iron-sulfur cluster + ATP + H2O + SufBCD scaffold complex + SufSE with bound sulfur → ADP + 5 H+ + Phosphate + SufBCD with bound [2Fe-2S] cluster + SufSE sulfur acceptor complex in the cytosol. SUF [2Fe-2S] regeneration, encoded by WP_073974143.1 and WP_073974146.1 and WP_073974147.1 and WP_073974148.1 and WP_073975906.1.
- ATP + FADH2 + 2 Fe2+ + H2O + SufBCD with bound [2Fe-2S] cluster + 2 SufSE with bound sulfur → ADP + FAD + 7 H+ + Phosphate + SufBCD with two bound [2Fe-2S] clusters + 2 SufSE sulfur acceptor complex in the cytosol. SUF [2Fe-2S] Synthesis II, no gene assigned.
- FADH2 + 2 H+ + SufBCD with two bound [2Fe-2S] clusters → FAD + SufBCD with bound [4Fe-4S] cluster in the cytosol. SUF [4Fe-4S] Reduction, encoded by WP_073974143.1 and WP_073974146.1 and WP_073974147.1.
- 4 H+ + SufBCD with bound [4Fe-4S] cluster → [4Fe-4S] iron-sulfur cluster + SufBCD scaffold complex in the cytosol. SUF [4Fe-4S] Transfer, encoded by WP_073974143.1 and WP_073974146.1 and WP_073974147.1 and WP_073974151.1.
- L-Cysteine + SufSE sulfur acceptor complex → L-Alanine + SufSE with bound sulfur in the cytosol. SUF Cysteine desulfuration, encoded by WP_073974148.1 and WP_073975906.1.
- 4 H+ + SufBCD with bound [2Fe-2S] cluster → [2Fe-2S] iron-sulfur cluster + SufBCD scaffold complex in the cytosol. SUF [2Fe-2S] Transfer, encoded by WP_073974143.1 and WP_073974146.1 and WP_073974147.1 and WP_073974151.1.
- 3-Methyl-2-oxobutanoate + H2O + 5,10-Methylenetetrahydrofolate → 2-Dehydropantoate + 5,6,7,8-Tetrahydrofolate in the cytosol. 3-methyl-2-oxobutanoate hydroxymethyltransferase (EC 2.1.2.11), encoded by WP_073974926.1.
- 2-Dehydropantoate + H+ + NADPH → NADP+ + (R)-Pantoate in the cytosol. 2-dehydropantoate 2-reductase (EC 1.1.1.169), no gene assigned.
- Beta-Alanine + ATP + (R)-Pantoate → AMP + H+ + (R)-Pantothenate + Diphosphate in the cytosol. Pantothenate synthase (EC 6.3.2.1), encoded by WP_073974192.1.
- ATP + (R)-Pantothenate → D-4'-Phosphopantothenate + ADP + H+ in the cytosol. Pantothenate kinase (EC 2.7.1.33), encoded by WP_073974833.1.
- H2O + NAD+ → AMP + 2 H+ + NMN in the cytosol. NAD diphosphatase (EC 3.6.1.9), encoded by WP_073973470.1 or WP_073976010.1.
- ATP + H+ + NMN → NAD+ + Diphosphate in the cytosol. Nicotinamide-nucleotide adenylyltransferase (EC 2.7.7.18), no gene assigned.
- H2O + NMN → H+ + Nicotinamide + Alpha-D-Ribose 5-phosphate in the cytosol. NMN nucleosidase (EC 3.2.2.14), no gene assigned.
- H2O + Nicotinamide → Nicotinate + Ammonium in the cytosol. Nicotinamidase (EC 3.5.1.19), encoded by WP_073973830.1.
- ATP + NAD+ → ADP + H+ + NADP+ in the cytosol. NAD kinase (EC 2.7.1.23), encoded by WP_081095192.1.
- N-((R)-4-Phosphopantothenoyl)-L-cysteine + H+ → CO2 + Pantetheine 4'-phosphate in the cytosol. Phosphopantothenoylcysteine decarboxylase (EC 4.1.1.36), encoded by WP_073974782.1.
- ATP + H+ + Pantetheine 4'-phosphate → Dephospho-CoA + Diphosphate in the cytosol. Pantetheine-phosphate adenylyltransferase (EC 2.7.7.3), encoded by WP_073976051.1.
- ATP + Dephospho-CoA → ADP + CoA + H+ in the cytosol. Dephospho-CoA kinase (EC 2.7.1.24), encoded by WP_073974491.1.
- ATP + N Ribosylnicotinamide C11H15N2O5 → ADP + H+ + NMN in the cytosol. Ribosylnicotinamide kinase (EC 2.7.1.22), encoded by WP_073975660.1.
- S-Adenosyl-L-methionine + NADPH + L-Tyrosine → P-Cresol + 5'-Deoxyadenosine + Dehydroglycine + H+ + L-Methionine + NADP+ in the cytosol. Tyrosine lyase (EC 4.1.99.19), encoded by WP_081095121.1.

Genes: WP_073975468.1, WP_073974616.1, WP_081095418.1, WP_073976037.1, WP_073973414.1, WP_073974761.1, WP_073975928.1, WP_073975851.1, WP_073973849.1, WP_073977541.1, WP_073973429.1, WP_081095203.1, WP_073977106.1, WP_066117232.1, WP_073974012.1, WP_073981547.1, WP_081095164.1, WP_073975345.1, WP_073974271.1, WP_073975590.1, WP_073974137.1, WP_073974617.1, WP_073974218.1, WP_017499943.1, WP_073975690.1, WP_073974683.1, WP_073974882.1, WP_073977136.1, WP_073976053.1, WP_073973516.1, WP_073975263.1, WP_081095050.1, WP_066525609.1, WP_073974655.1, WP_073975588.1, WP_073975661.1, WP_073977773.1, WP_081096787.1, WP_073974491.1, WP_073975787.1, WP_073975001.1, WP_073974945.1, WP_073974226.1, WP_073974792.1, WP_073974219.1, WP_073974546.1, WP_073975761.1, WP_073975343.1, WP_073974825.1, WP_073977179.1, WP_073973665.1, WP_073974351.1, WP_073975811.1, WP_073973066.1, WP_073973888.1, WP_073975473.1, WP_081095068.1, WP_073975951.1, WP_073973282.1, WP_073973283.1, WP_073973304.1, WP_073973579.1, WP_073973871.1, WP_073977378.1, WP_073974926.1, WP_073974007.1, WP_073974784.1, WP_073973470.1, WP_073976010.1, WP_081095192.1, WP_073973830.1, WP_073974398.1, WP_073973076.1, WP_073974192.1, WP_073973080.1, WP_073975051.1, WP_073974833.1, WP_073976153.1, WP_073974782.1, WP_073974496.1, WP_073974908.1, WP_073976051.1, WP_073975765.1, WP_073974138.1, WP_073975850.1, WP_073975660.1, WP_073974143.1, WP_073974146.1, WP_073974147.1, WP_073974148.1, WP_073975906.1, WP_073974151.1, WP_081095201.1, WP_073975558.1, WP_073975972.1, WP_081095121.1, WP_073975803.1, WP_073974495.1